Porphyrin metabolism - Candidatus Blochmanniella floridana
KEGG pathway bfl00860
Organism: Candidatus Blochmanniella floridana (Prokaryotes > Bacteria > Enterobacteria > Blochmanniella)
Projected from a reference pathway through KEGG orthologs, so not all of it need apply to this organism.
Class: Metabolism > Metabolism of cofactors and vitamins

Siroheme biosynthesis, glutamyl-tRNA => siroheme (module M00846, partly present)
1) L-Glutamyl-tRNA(Glu) => (S)-4-Amino-5-oxopentanoate. Reaction R04109. No gene is listed for this step.
2) (S)-4-Amino-5-oxopentanoate => 5-Aminolevulinate. Reaction R02272. No gene is listed for this step.
3) 5-Aminolevulinate => Porphobilinogen. Reaction R00036. No gene is listed for this step.
4) Porphobilinogen => Hydroxymethylbilane. 4 Porphobilinogen + H2O <=> Hydroxymethylbilane + 4 Ammonia (R00084, EC 2.5.1.61). Catalysed by hydroxymethylbilane synthase: hemC (Bfl580).
5) Hydroxymethylbilane => Uroporphyrinogen III. Hydroxymethylbilane <=> Uroporphyrinogen III + H2O (R03165, EC 4.2.1.75). Catalysed by uroporphyrinogen-III synthase: hemD (Bfl581).
6) Uroporphyrinogen III => Precorrin 2. 2 S-Adenosyl-L-methionine + Uroporphyrinogen III <=> 2 S-Adenosyl-L-homocysteine + Precorrin 2 (R03194, EC 2.1.1.107). Catalysed by uroporphyrin-III C-methyltransferase / precorrin-2 dehydrogenase / sirohydrochlorin ferrochelatase: cysG (Bfl161).
7) Precorrin 2 => Sirohydrochlorin. Precorrin 2 + NAD+ <=> Sirohydrochlorin + NADH + H+ (R03947, EC 1.3.1.76). Catalysed by uroporphyrin-III C-methyltransferase / precorrin-2 dehydrogenase / sirohydrochlorin ferrochelatase: cysG.
8) Sirohydrochlorin => Siroheme. Siroheme + 2 H+ <=> Fe2+ + Sirohydrochlorin (R02864, EC 4.99.1.4). Catalysed by uroporphyrin-III C-methyltransferase / precorrin-2 dehydrogenase / sirohydrochlorin ferrochelatase: cysG.

Further reactions
L-Glutamate => L-Glutamyl-tRNA(Glu). tRNA(Glu) + L-Glutamate + ATP <=> L-Glutamyl-tRNA(Glu) + Diphosphate + AMP (R05578, EC 6.1.1.17). Catalysed by glutamyl-tRNA synthetase: gltX (Bfl504).
Fe2+ => Fe3+. Oxygen + 4 Fe2+ + 4 H+ <=> 4 Fe3+ + 2 H2O (R00078, EC 1.16.3.1). Catalysed by bacterioferritin: bfr (Bfl189).
Heme => Heme O. Heme + H2O + trans,trans-Farnesyl diphosphate <=> Heme O + Diphosphate (R07411, EC 2.5.1.141). Catalysed by heme o synthase: cyoE (Bfl241).
